Organism: Quercus lobata
Source: ValleyoakCyc enzyme list, placed on PMN pathways by enzyme name (computationally predicted pathway/genome database)

Reactions in order:
1. 2 ATP + L-glutamine + hydrogen carbonate + H2O => L-glutamate + carbamoyl phosphate + 2 ADP + phosphate + 2 H+ (EC 6.3.5.5)
   enzyme: carbamoyl phosphate synthetase, encoded by QL06P051895, QL01P036935, QL10P011683
2. L-aspartate + carbamoyl phosphate => H+ + N-carbamoyl-L-aspartate + phosphate (EC 2.1.3.2)
   enzyme: aspartate carbamoyltransferase, encoded by QL06P008756, QL08P007027
3. H+ + N-carbamoyl-L-aspartate => (S)-dihydroorotate + H2O (EC 3.5.2.3)
   enzyme: dihydroorotase, encoded by QL08P039365, QL08P039454
4. an electron-transfer quinone + (S)-dihydroorotate [in] => an electron-transfer quinol + orotate [in] (EC 1.3.5.2; location: inner membrane (sensu Gram-negative Bacteria))
   enzyme: dihydroorotate dehydrogenase, encoded by QL06P048547, QL03P045749
5. 5-phospho-α-D-ribose 1-diphosphate + orotate => orotidine 5'-phosphate + diphosphate (EC 2.4.2.10)
   enzyme: orotate phosphoribosyltransferase, encoded by QL04P014524, QL04P014886, QL04P014894
6. orotidine 5'-phosphate + H+ => UMP + CO2 (EC 4.1.1.23)
   enzyme: orotidine-5'-phosphate decarboxylase, encoded by QL04P014524, QL04P014886, QL04P014894
7. ATP + UMP => ADP + UDP (EC 2.7.4.22, 2.7.4.14)
   enzyme: UMP kinase, encoded by QL04P025819, QL04P040616, QL04P040659, QL07P040902, QL09P019158
8. ATP + UDP => ADP + UTP (EC 2.7.4.6)
   no enzyme is linked to this step in the database
9. ATP + UTP + L-glutamine + H2O => 2 H+ + ADP + phosphate + CTP + L-glutamate (EC 6.3.4.2)
   enzyme: CTP synthetase, encoded by QL04P096619, QL11P010275, QL11P010550, QL12P028956

Genes (21): CARA, CARB, QL10P011683, QL06P008756, QL08P007027, QL08P039365, QL08P039454, QL06P048547, QL03P045749, QL04P014524, QL04P014886, QL04P014894, QL04P025819, QL04P040616, QL04P040659, QL07P040902, QL09P019158, EMB2742, QL11P010275, QL11P010550, QL12P028956

Pathway name: superpathway of pyrimidine ribonucleotides de novo biosynthesis

Identifier: PWY0-162
Synonyms: pyrimidine biosynthesis
Pathway class: Pyrimidine Ribonucleotide De Novo Biosynthesis
Part of: superpathway of pyrimidine deoxyribonucleotides de novo biosynthesis
Sub-pathways: UTP and CTP de novo biosynthesis; UMP biosynthesis I
Linked pathways: L-glutamine -> L-glutamine biosynthesis I; L-aspartate -> L-aspartate biosynthesis; CTP -> UTP and CTP dephosphorylation I -> pyrimidine deoxyribonucleotides de novo biosynthesis I
Evidence in the reference record: computational

Summary (from the reference record of this pathway):
General Background Pyrimidine and purine nucleoside triphosphates are the activated precursors of DNA and RNA. The pyrimidine deoxyribonucleoside triphosphates dCTP and dTTP are incorporated into DNA while the ribonucleoside triphosphates CTP and UTP are incorporated into RNA. In addition, their diphosphates form activated derivatives of other molecules, such as UDP-α-D-glucose, CMP-3-deoxy-β-D-manno-octulosonate and dTDP-α-D-fucopyranose, for use in biosynthesis of polysaccharides, glycoproteins and phospholipids [PMID 9576794, 12369616, 16024685, 16669783]. In addition to de novo biosynthesis, salvage pathways reutilize exogenous free bases and nucleosides and some of the resulting pyrimidine nucleotides can enter the de novo biosynthesis pathways (see pyrimidine ribonucleosides salvage I, pyrimidine nucleobases salvage I and pyrimidine deoxyribonucleosides salvage). The de novo biosynthetic pathways consume relatively large amounts of high energy phosphate and reducing power, and thus organisms prefer to use salvage pathways when possible. However, the de novo biosynthetic pathways are necessary when exogenous precursors are limiting. In order to conserve resources, the de novo pathways are regulated both by allosteric enzymes and at the gene expression level. These essential, evolutionarily conserved biosynthetic and salvage pathways are found in both prokaryotes and eukaryotes. The pyrimidine nucleotide de novo biosynthetic pathway derives in part from the central metabolic precursors oxaloacetate and D-ribose 5-phosphate. L-aspartate, a precursor of pyrimidine ribonucleotides, is derived from oxaloacetate, which is generated in the TCA cycle. About This Pathway The de novo biosynthesis of UMP appears to be one of the most ancient biochemical pathways as it is evolutionary conserved in all species. The pathway converts hydrogencarbonate, L-glutamine, L-aspartate and 5-phospho-α-D-ribose 1-diphosphate (PRPP) to UMP (UMP), a pyrimidine nucleotide that can be subsequently converted to all other pyrimidine nucleotides. The enzyme UMP kinase catalyzes the phosphorylation of UMP to form UDP. The eukaryotic enzyme also catalyzes the phosphorylation of CMP to CDP, and was thus named UMP/CMP kinase [PMID 15604701]. The penultimate enzyme in this pathway, nucleoside diphosphate kinase (NDK), catalyzes a reaction in which the terminal phosphate of a nucleoside triphosphate is transferred to a nucleoside diphosphate - in this case, the transfer of a phosphate from the purine ATP to the pyrimidine UDP, forming UTP. The enzyme has a broad substrate specificity, and is involved in the biosynthesis of several nucleoside-triphosphates, including formation of CTP from CDP. Interconversion between thymidine and cytidine nucleotides is possible only at the level of nucleoside triphosphates, by the glutamine (or ammonia)-dependent enzyme CTP synthase.
